Organism: Xanthomarina maritima. Proteins placed by automatic annotation (unreviewed entries).

Sub-pathway: L-alanine and anthranilate from L-kynurenine
Step 1 of 1: kynureninase (EC 3.7.1.3). Genes: kynU (FVF61_11295, A0A5D0G2R3)
  L-kynurenine + H2O = anthranilate + L-alanine + H(+) [RHEA:16813]
  3-hydroxy-L-kynurenine + H2O = 3-hydroxyanthranilate + L-alanine + H(+) [RHEA:25143]

Pathway: L-kynurenine degradation (amino-acid degradation) in Xanthomarina maritima.
